A KEGG organism pathway
Organism: Pseudomonas alkylphenolica (Prokaryotes > Bacteria > other Gammaproteobacteria > Pseudomonas)
Genes are placed on KEGG's reference pathway by orthology. The organism may not use every step.

Reactions:
* Acetyl-CoA <=> Acetyl phosphate. Acetyl-CoA + Orthophosphate <=> CoA + Acetyl phosphate (R00230, EC 2.3.1.8). Catalysed by phosphate acetyltransferase: PSAKL28_45290.
* L-Glutamate => 2-Oxoglutarate. L-Glutamate + NAD+ + H2O <=> 2-Oxoglutarate + Ammonia + NADH + H+ (R00243, EC 1.4.1.2). Catalysed by glutamate dehydrogenase: PSAKL28_15720.
* Taurine => 5-L-Glutamyl-taurine. (5-L-Glutamyl)-peptide + Taurine <=> Peptide + 5-L-Glutamyl-taurine (R01687, EC 2.3.2.2). Catalysed by gamma-glutamyltranspeptidase / glutathione hydrolase: PSAKL28_46550, PSAKL28_50180.
* Taurine => Aminoacetaldehyde + Sulfite. Taurine + 2-Oxoglutarate + Oxygen <=> Sulfite + Aminoacetaldehyde + Succinate + CO2 (R05320, EC 1.14.11.17). Catalysed by taurine dioxygenase: PSAKL28_02490.

Name of this pathway: Taurine and hypotaurine metabolism - Pseudomonas alkylphenolica
KEGG pathway palk00430
Class: Metabolism > Metabolism of other amino acids
